Pathway: Lysine degradation - Mannheimia bovis
KEGG pathway mbos00310
Organism: Mannheimia bovis (Prokaryotes > Bacteria > other Gammaproteobacteria > Mannheimia)
Projected from a reference pathway through KEGG orthologs, so not all of it need apply to this organism.
Class: Metabolism > Amino acid metabolism

Reactions
  5-Oxopentanoate <=> Glutarate. 5-Oxopentanoate + NAD+ + H2O <=> Glutarate + NADH + H+ (R02401, EC 1.2.1.20). Catalysed by succinate-semialdehyde dehydrogenase / glutarate-semialdehyde dehydrogenase: ICJ55_01495.
  L-Lysine <=> D-Lysine (R00460, EC 5.1.1.10). Catalysed by amino-acid racemase: ICJ55_00535.
  [Dihydrolipoyllysine-residue succinyltransferase] S-glutaryldihydrolipoyllysine => Glutaryl-CoA. Glutaryl-CoA + Enzyme N6-(dihydrolipoyl)lysine <=> CoA + [Dihydrolipoyllysine-residue succinyltransferase] S-glutaryldihydrolipoyllysine (R02571, EC 2.3.1.61). Catalysed by 2-oxoglutarate dehydrogenase E2 component (dihydrolipoamide succinyltransferase): odhB (ICJ55_08525).
  Enzyme N6-(dihydrolipoyl)lysine => Enzyme N6-(lipoyl)lysine. Enzyme N6-(dihydrolipoyl)lysine + NAD+ <=> Enzyme N6-(lipoyl)lysine + NADH + H+ (R07618, EC 1.8.1.4). Catalysed by dihydrolipoyl dehydrogenase: lpdA (ICJ55_06830).
